Organism: Aquilegia coerulea
Source: AcoeruleaCyc enzyme list, placed on PMN pathways by enzyme name (computationally predicted pathway/genome database)

Reactions in order:
1. protoheme + (2E,6E)-farnesyl diphosphate + H2O => ferroheme o + diphosphate (EC 2.5.1.141)
   enzyme: heme o biosynthesis, encoded by Aqcoe2G092300, Aqcoe5G257700, Aqcoe3G238100
2. ferroheme o + H2O + an oxidized electron carrier => ferroheme i + a reduced two electron carrier
   enzyme: heme a synthase, encoded by Aqcoe2G029200, Aqcoe7G176400
3. ferroheme i + H2O + an oxidized electron carrier => hydroxyferroheme i + a reduced two electron carrier
   enzyme: heme a synthase, encoded by Aqcoe2G029200, Aqcoe7G176400
4. hydroxyferroheme i => ferroheme a + H2O (spontaneous)

Genes (5): Aqcoe2G092300, Aqcoe5G257700, Aqcoe3G238100, Aqcoe2G029200, Aqcoe7G176400

The pathway described above is: heme a biosynthesis

Identifier: PWY-7856
Pathway class: Heme Biosynthesis
Linked pathways: protoheme -> heme b biosynthesis II (oxygen-independent) -> heme b biosynthesis I (aerobic)
Evidence in the reference record: experimental
